Organism: Streptomyces caatingaensis. Proteins placed by automatic annotation (unreviewed entries).

Other members. Genes: AC230_28425 (A0A0K9X728), AC230_22800 (A0A0K9XA42), AC230_05030 (A0A0K9XNJ2)

Pathway: glycosylphosphatidylinositol-anchor biosynthesis (glycolipid biosynthesis) in Streptomyces caatingaensis.
